Organism: Aminomonas paucivorans DSM 12260, genome GCF_000165795.1 (Synergistota); 2 of 8 orthologous groups of one pathway present.

- CysE, Serine acetyltransferase (COG1045; EC 2.3.1.30): APAU_RS12015 (WP_156789502.1, 229 aa)
- CysK, Cysteine synthase (COG0031; EC 2.5.1.47): APAU_RS08690 (WP_006301359.1, 298 aa), APAU_RS12020 (WP_006302032.1, 304 aa)
Not found in this genome: CysN (COG2895), MET3 (COG2046), CysC (COG0529), CysH (COG0175), CysJ (COG0369), CysI (COG0155)

Pathway or system: Cysteine biosynthesis.
